A KEGG organism pathway
Organism: Miscanthus floridulus (Eukaryotes > Plants > Monocots > Grass family)
Projected from a reference pathway through KEGG orthologs, so not all of it need apply to this organism.

Genes:
- 136450526: DNA-(apurinic or apyrimidinic site) endonuclease, chloroplastic-like isoform X1 [K01142; EC 3.1.11.2]
- 136450528: DNA-(apurinic or apyrimidinic site) endonuclease, chloroplastic-like [K01142; EC 3.1.11.2]
- 136456702: DNA-(apurinic or apyrimidinic site) endonuclease, chloroplastic-like isoform X1 [K01142; EC 3.1.11.2]
- 136456703: DNA-(apurinic or apyrimidinic site) endonuclease, chloroplastic-like [K01142; EC 3.1.11.2]
- 136456720: DNA-(apurinic or apyrimidinic site) endonuclease, chloroplastic-like [K01142; EC 3.1.11.2]
- 136461090: DNA-(apurinic or apyrimidinic site) endonuclease, chloroplastic-like [K01142; EC 3.1.11.2]
- 136459218: uncharacterized protein [K01246; EC 3.2.2.20]
- 136459257: uncharacterized protein [K01246; EC 3.2.2.20]
- 136472648: uncharacterized protein [K01246; EC 3.2.2.20]
- 136472753: uncharacterized protein [K01246; EC 3.2.2.20]
- 136493199: uncharacterized protein [K01246; EC 3.2.2.20]
- 136493202: uncharacterized protein [K01246; EC 3.2.2.20]
- 136496942: uncharacterized protein [K01246; EC 3.2.2.20]
- 136500562: uncharacterized protein [K01246; EC 3.2.2.20]
- 136520539: uncharacterized protein [K01246; EC 3.2.2.20]
- 136520642: uncharacterized protein [K01246; EC 3.2.2.20]
- 136532812: uncharacterized protein [K01246; EC 3.2.2.20]
- 136535227: uncharacterized protein [K01246; EC 3.2.2.20]
- 136546248: uncharacterized protein [K01246; EC 3.2.2.20]
- 136551797: uncharacterized protein [K01246; EC 3.2.2.20]
- 136512218: alkylbase DNA glycosidase-like protein mag2 [K01247; EC 3.2.2.21]
- 136512766: uncharacterized protein [K01247; EC 3.2.2.21]
- 136513080: uncharacterized protein [K01247; EC 3.2.2.21]
- 136517029: alkylbase DNA glycosidase-like protein mag2 [K01247; EC 3.2.2.21]
- 136465634: DNA polymerase epsilon catalytic subunit A-like [K02324; EC 2.7.7.7]
- 136477439: DNA polymerase epsilon catalytic subunit A-like isoform X1 [K02324; EC 2.7.7.7]
- 136473112: DNA polymerase epsilon subunit B-like [K02325; EC 2.7.7.7]
- 136473208: DNA polymerase epsilon subunit B-like [K02325; EC 2.7.7.7]
- 136501760: DNA polymerase epsilon subunit B-like [K02325; EC 2.7.7.7]
- 136551469: DNA polymerase II subunit B4-like [K02326; EC 2.7.7.7]
- 136462893: DNA polymerase delta catalytic subunit-like isoform X1 [K02327; EC 2.7.7.7]
- 136483623: DNA polymerase delta catalytic subunit-like [K02327; EC 2.7.7.7]
- 136490010: DNA polymerase delta catalytic subunit [K02327; EC 2.7.7.7]
- 136472077: DNA polymerase I A, chloroplastic-like [K02335; EC 2.7.7.7]
- 136472089: DNA polymerase I A, chloroplastic-like isoform X1 [K02335; EC 2.7.7.7]
- 136497674: DNA polymerase I A, chloroplastic-like [K02335; EC 2.7.7.7]
- 136451414: uncharacterized protein isoform X1 [K03504]
- 136457437: uncharacterized protein [K03504]
- 136521208: DNA polymerase lambda-like isoform X1 [K03512; EC 2.7.7.7, 4.2.99.-]
- 136528674: DNA polymerase lambda-like [K03512; EC 2.7.7.7, 4.2.99.-]
- 136528837: DNA polymerase lambda-like [K03512; EC 2.7.7.7, 4.2.99.-]
- 136504722: adenine DNA glycosylase-like [K03575; EC 3.2.2.31]
- 136505360: adenine DNA glycosylase-like [K03575; EC 3.2.2.31]
- 136505748: adenine DNA glycosylase-like isoform X1 [K03575; EC 3.2.2.31]
- 136509538: adenine DNA glycosylase-like [K03575; EC 3.2.2.31]
- 136494072: uracil-DNA glycosylase, mitochondrial-like [K03648; EC 3.2.2.27]
- 136494089: uracil-DNA glycosylase, mitochondrial-like isoform X1 [K03648; EC 3.2.2.27]
- 136496484: uracil-DNA glycosylase, mitochondrial-like isoform X1 [K03648; EC 3.2.2.27]
- 136543737: uracil-DNA glycosylase, mitochondrial-like [K03648; EC 3.2.2.27]
- 136464579: uncharacterized protein isoform X1 [K03652; EC 3.2.2.21]
- 136464620: DNA-3-methyladenine glycosylase-like isoform X1 [K03652; EC 3.2.2.21]
- 136474993: DNA-3-methyladenine glycosylase-like [K03652; EC 3.2.2.21]
- 136463534: N-glycosylase/DNA lyase OGG1-like isoform X1 [K03660; EC 3.2.2.-, 4.2.99.18]
- 136467127: N-glycosylase/DNA lyase OGG1-like isoform X1 [K03660; EC 3.2.2.-, 4.2.99.18]
- 136514475: poly(ADP-ribose) glycohydrolase 1-like [K07759; EC 3.2.1.143]
- 136514836: poly(ADP-ribose) glycohydrolase 1-like [K07759; EC 3.2.1.143]
- 136517606: poly(ADP-ribose) glycohydrolase 1-like [K07759; EC 3.2.1.143]
- 136450422: polynucleotide 3'-phosphatase ZDP-like isoform X1 [K08073; EC 3.1.3.32, 2.7.1.78]
- 136458947: polynucleotide 3'-phosphatase ZDP-like isoform X1 [K08073; EC 3.1.3.32, 2.7.1.78]
- 136519539: formamidopyrimidine-DNA glycosylase-like [K10563; EC 3.2.2.23, 4.2.99.18]
- 136529812: formamidopyrimidine-DNA glycosylase-like isoform X1 [K10563; EC 3.2.2.23, 4.2.99.18]
- 136530388: formamidopyrimidine-DNA glycosylase-like [K10563; EC 3.2.2.23, 4.2.99.18]
- 136531388: formamidopyrimidine-DNA glycosylase-like [K10563; EC 3.2.2.23, 4.2.99.18]
- 136485068: DNA ligase 1-like [K10747; EC 6.5.1.1, 6.5.1.6, 6.5.1.7]
- 136538891: LOW QUALITY PROTEIN: DNA ligase 1-like [K10747; EC 6.5.1.1, 6.5.1.6, 6.5.1.7]
- 136484004: replication factor C subunit 1-like [K10754]
- 136493491: replication factor C subunit 4 [K10755]
- 136497853: replication factor C subunit 4-like [K10755]
- 136504199: replication factor C subunit 2 [K10755]
- 136506248: replication factor C subunit 2-like [K10755]
- 136540563: replication factor C subunit 2-like [K10755]
- 136551525: replication factor C subunit 2-like [K10755]
- 136464576: replication factor C subunit 3-like isoform X1 [K10756]
- 136467851: replication factor C subunit 3 [K10756]
- 136474995: replication factor C subunit 3-like [K10756]
- 136474997: replication factor C subunit 3-like [K10756]
- 136477616: replication factor C subunit 5 [K10756]
- 136492156: replication factor C subunit 5-like [K10756]
- 136492314: replication factor C subunit 5-like [K10756]
- 136516574: replication factor C subunit 5-like [K10756]
- 136536834: replication factor C subunit 5-like [K10756]
- 136508509: endonuclease III homolog 1, chloroplastic-like [K10773; EC 3.2.2.-, 4.2.99.18]
- 136508578: endonuclease III homolog 1, chloroplastic-like isoform X1 [K10773; EC 3.2.2.-, 4.2.99.18]
- 136523134: putative DNA glycosylase At3g47830 [K10773; EC 3.2.2.-, 4.2.99.18]
- 136528653: putative DNA glycosylase At3g47830 isoform X1 [K10773; EC 3.2.2.-, 4.2.99.18]
- 136529172: putative DNA glycosylase At3g47830 [K10773; EC 3.2.2.-, 4.2.99.18]
- 136542406: tyrosyl-DNA phosphodiesterase 1 [K10862; EC 3.1.4.-]
- 136546687: transcription factor bHLH140-like [K10863; EC 3.6.1.70, 3.6.1.71, 3.6.1.72]
- 136541642: poly [ADP-ribose] polymerase 1 [K24070; EC 2.4.2.30]
- 136454634: poly [ADP-ribose] polymerase 2-like [K28005; EC 2.4.2.30]
- 136456025: poly [ADP-ribose] polymerase 2 [K28005; EC 2.4.2.30]
- 136458259: poly [ADP-ribose] polymerase 2-like [K28005; EC 2.4.2.30]

The pathway described above: Base excision repair - Miscanthus floridulus
KEGG pathway mflo03410
Class: Genetic Information Processing > Replication and repair
